Organism: Zymoseptoria brevis. Proteins placed by automatic annotation (unreviewed entries).

Other members. Genes: TI39_contig4159g00030 (A0A0F4GCS0)

Pathway: N-glycan degradation (glycan metabolism) in Zymoseptoria brevis.
